C5-Branched dibasic acid metabolism - Aquidulcibacter paucihalophilus
KEGG pathway apah00660
Organism: Aquidulcibacter paucihalophilus (Prokaryotes > Bacteria > Alphaproteobacteria > Aquidulcibacter)
The steps and any description are KEGG's general ones. This genome's genes are matched to them by orthology.
Class: Metabolism > Carbohydrate metabolism

Reactions
* Pyruvate => (S)-2-Acetolactate. (S)-2-Acetolactate + CO2 <=> 2 Pyruvate (R00226, EC 2.2.1.6). Catalysed by acetolactate synthase I/II/III large subunit: KB221_00430, KB221_07085, KB221_07160.
* Itaconate <=> Itaconyl-CoA. ATP + Itaconate + CoA <=> ADP + Orthophosphate + Itaconyl-CoA (R02404, EC 6.2.1.5). Catalysed by succinyl-CoA synthetase alpha subunit: sucD (KB221_02520); succinyl-CoA synthetase beta subunit: sucC (KB221_02515).
* Itaconyl-CoA <=> Itaconate. Succinyl-CoA + Itaconate <=> Succinate + Itaconyl-CoA (R02407, EC 2.8.3.-). Catalysed by itaconate CoA-transferase: KB221_03065.
